Butanoate metabolism - Corynebacterium pseudokroppenstedtii
KEGG pathway cpsk00650
Organism: Corynebacterium pseudokroppenstedtii (Prokaryotes > Bacteria > Actinomycetota > Corynebacterium)
The steps and any description are KEGG's general ones. This genome's genes are matched to them by orthology.
Only part of this genome's gene assignments is listed here.
Class: Metabolism > Carbohydrate metabolism

Reactions:
* Acetyl-CoA <=> Acetoacetyl-CoA. 2 Acetyl-CoA <=> CoA + Acetoacetyl-CoA (R00238, EC 2.3.1.9). Catalysed by acetyl-CoA C-acetyltransferase: Q0N40_04410.
* Succinate semialdehyde => Succinate. Succinate semialdehyde + NAD+ + H2O <=> Succinate + NADH + H+ (R00713, EC 1.2.1.16). Catalysed by succinate-semialdehyde dehydrogenase / glutarate-semialdehyde dehydrogenase: Q0N40_00655, Q0N40_00910.
* Succinate semialdehyde => Succinate. Succinate semialdehyde + NADP+ + H2O <=> Succinate + NADPH + H+ (R00714, EC 1.2.1.16, 1.2.1.79). Catalysed by succinate-semialdehyde dehydrogenase / glutarate-semialdehyde dehydrogenase: Q0N40_00655, Q0N40_00910.
* Succinate <=> Fumarate. Quinone + Succinate <=> Hydroquinone + Fumarate (R02164, EC 1.3.5.1). Catalysed by succinate dehydrogenase flavoprotein subunit: Q0N40_10020.
* Pyruvate => (S)-2-Acetolactate. (S)-2-Acetolactate + CO2 <=> 2 Pyruvate (R00226, EC 2.2.1.6). Catalysed by acetolactate synthase I/III small subunit: ilvN (Q0N40_06510).
* (S)-2-Acetolactate => (R)-Acetoin. (S)-2-Acetolactate <=> (R)-Acetoin + CO2 (R02948, EC 4.1.1.5). Catalysed by acetolactate decarboxylase: budA (Q0N40_01260).
* Crotonoyl-CoA <=> (S)-3-Hydroxybutanoyl-CoA. (S)-3-Hydroxybutanoyl-CoA <=> Crotonoyl-CoA + H2O (R03026, EC 4.2.1.17). Catalysed by enoyl-CoA hydratase: Q0N40_02445; 3-hydroxyacyl-CoA dehydrogenase / enoyl-CoA hydratase / 3-hydroxybutyryl-CoA epimerase: Q0N40_01275.
* (S)-3-Hydroxybutanoyl-CoA <=> Acetoacetyl-CoA. (S)-3-Hydroxybutanoyl-CoA + NAD+ <=> Acetoacetyl-CoA + NADH + H+ (R01975, EC 1.1.1.35). Catalysed by 3-hydroxyacyl-CoA dehydrogenase / enoyl-CoA hydratase / 3-hydroxybutyryl-CoA epimerase: Q0N40_01275.
* (S)-3-Hydroxybutanoyl-CoA <=> (R)-3-Hydroxybutanoyl-CoA (R03276, EC 5.1.2.3). Catalysed by 3-hydroxyacyl-CoA dehydrogenase / enoyl-CoA hydratase / 3-hydroxybutyryl-CoA epimerase: Q0N40_01275.
